# Phosphotransferase system (PTS) - Sphingomonas abietis
KEGG pathway sabi02060
Organism: Sphingomonas abietis (Prokaryotes > Bacteria > Alphaproteobacteria > Sphingomonas)
Projected from a reference pathway through KEGG orthologs, so not all of it need apply to this organism.
Class: Environmental Information Processing > Membrane transport

Interactions and regulation (reference wiring, genes placed by orthology):
  PBT88_08515 [ptsH] activates nagE and PBT88_08520 [manXa] by phosphorylation.
  PBT88_08520 [manXa] is linked to D-Mannose 6-phosphate (relation type not given).
  nagE is linked to N-Acetyl-D-glucosamine 6-phosphate (relation type not given).
  D-Mannose is linked to PBT88_08520 [manXa] (relation type not given).
  N-Acetyl-D-glucosamine is linked to nagE (relation type not given).
  Nitrogen is linked to PBT88_00080 [ptsN] (relation type not given).

Genes:
  PBT88_08515: HPr family phosphocarrier protein [K02784]
  nagE (PBT88_17065): N-acetylglucosamine-specific PTS transporter subunit IIBC [K02804; EC 2.7.1.193]
  PBT88_08520: PTS sugar transporter subunit IIA [K02793; EC 2.7.1.191]
  ptsP (PBT88_17070): phosphoenolpyruvate--protein phosphotransferase [K23993; EC 2.7.3.9, 2.7.1.202]
  ptsP (PBT88_02030): phosphoenolpyruvate--protein phosphotransferase [K08484; EC 2.7.3.9]
  PBT88_00080: PTS sugar transporter subunit IIA [K02806; EC 2.7.1.-]
